Pentose phosphate pathway - Cylindrospermum stagnale
KEGG pathway csg00030
Organism: Cylindrospermum stagnale (Prokaryotes > Bacteria > Cyanobacteriota > Cylindrospermum)
Genes are placed on KEGG's reference pathway by orthology. The organism may not use every step.
Class: Metabolism > Carbohydrate metabolism

[Pentose phosphate pathway (Pentose phosphate cycle) (module M00004, complete in this genome)]
Step 1: beta-D-Glucose 6-phosphate => D-Glucono-1,5-lactone 6-phosphate. beta-D-Glucose 6-phosphate + NADP+ <=> D-Glucono-1,5-lactone 6-phosphate + NADPH + H+ (R02736, EC 1.1.1.363, 1.1.1.49). Catalysed by glucose-6-phosphate 1-dehydrogenase: Cylst_4214, Cylst_6733. Alternatively: beta-D-Glucose 6-phosphate + NAD+ <=> D-Glucono-1,5-lactone 6-phosphate + NADH + H+ (R10907, EC 1.1.1.363). Catalysed by glucose-6-phosphate 1-dehydrogenase: Cylst_4214, Cylst_6733.
Step 2: D-Glucono-1,5-lactone 6-phosphate => 6-Phospho-D-gluconate. D-Glucono-1,5-lactone 6-phosphate + H2O <=> 6-Phospho-D-gluconate (R02035, EC 3.1.1.31). Catalysed by 6-phosphogluconolactonase: Cylst_0066.
Step 3: 6-Phospho-D-gluconate => D-Ribulose 5-phosphate. 6-Phospho-D-gluconate + NADP+ <=> D-Ribulose 5-phosphate + CO2 + NADPH + H+ (R01528, EC 1.1.1.44). Catalysed by 6-phosphogluconate dehydrogenase: Cylst_0927, Cylst_6732. Alternatively: 6-Phospho-D-gluconate + NAD+ <=> D-Ribulose 5-phosphate + CO2 + NADH + H+ (R10221, EC 1.1.1.343). Catalysed by 6-phosphogluconate dehydrogenase: Cylst_0927, Cylst_6732.
Step 4: D-Ribulose 5-phosphate <=> D-Xylulose 5-phosphate (R01529, EC 5.1.3.1). Catalysed by ribulose-phosphate 3-epimerase: Cylst_6003.
Step 5: From the product of step 3: D-Ribulose 5-phosphate <=> D-Ribose 5-phosphate. D-Ribose 5-phosphate <=> D-Ribulose 5-phosphate (R01056, EC 5.3.1.6). Catalysed by ribose 5-phosphate isomerase A: Cylst_5719; ribose 5-phosphate isomerase B: Cylst_2107.
Step 6: D-Ribose 5-phosphate + D-Xylulose 5-phosphate <=> Sedoheptulose 7-phosphate + D-Glyceraldehyde 3-phosphate. Sedoheptulose 7-phosphate + D-Glyceraldehyde 3-phosphate <=> D-Ribose 5-phosphate + D-Xylulose 5-phosphate (R01641, EC 2.2.1.1). Catalysed by transketolase: Cylst_1791, Cylst_4118.
Step 7: Sedoheptulose 7-phosphate + D-Glyceraldehyde 3-phosphate <=> D-Erythrose 4-phosphate + D-Fructose 6-phosphate (R08575, EC 2.2.1.2). Catalysed by transaldolase: Cylst_3367, Cylst_4215, Cylst_5529.
Step 8: D-Erythrose 4-phosphate + D-Xylulose 5-phosphate <=> D-Fructose 6-phosphate + D-Glyceraldehyde 3-phosphate. D-Fructose 6-phosphate + D-Glyceraldehyde 3-phosphate <=> D-Erythrose 4-phosphate + D-Xylulose 5-phosphate (R01067, EC 2.2.1.1). Catalysed by transketolase: Cylst_1791, Cylst_4118.
Step 9: D-Fructose 6-phosphate <=> alpha-D-Glucose 6-phosphate. alpha-D-Glucose 6-phosphate <=> D-Fructose 6-phosphate (R13199, EC 5.3.1.9). Catalysed by glucose-6-phosphate isomerase: Cylst_4952.
Step 10: alpha-D-Glucose 6-phosphate <=> beta-D-Glucose 6-phosphate (R02739, EC 5.3.1.9). Catalysed by glucose-6-phosphate isomerase: Cylst_4952.

[Further reactions]
D-Fructose 1,6-bisphosphate <=> D-Glyceraldehyde 3-phosphate. D-Fructose 1,6-bisphosphate <=> Glycerone phosphate + D-Glyceraldehyde 3-phosphate (R01068, EC 4.1.2.13). Catalysed by fructose-bisphosphate aldolase, class II: Cylst_6182; fructose-bisphosphate aldolase, class I: Cylst_0293.
2-Dehydro-3-deoxy-6-phospho-D-gluconate <=> D-Glyceraldehyde 3-phosphate + Pyruvate (R05605, EC 4.1.2.14). Catalysed by 2-dehydro-3-deoxyphosphogluconate aldolase / (4S)-4-hydroxy-2-oxoglutarate aldolase: Cylst_4094.
D-Ribose 5-phosphate <=> 5-Phospho-alpha-D-ribose 1-diphosphate. ATP + D-Ribose 5-phosphate <=> AMP + 5-Phospho-alpha-D-ribose 1-diphosphate (R01049, EC 2.7.6.1). Catalysed by ribose-phosphate pyrophosphokinase: Cylst_5752.
D-Xylulose 5-phosphate => D-Glyceraldehyde 3-phosphate. D-Xylulose 5-phosphate + Orthophosphate <=> Acetyl phosphate + D-Glyceraldehyde 3-phosphate + H2O (R01621, EC 4.1.2.9). Catalysed by xylulose-5-phosphate/fructose-6-phosphate phosphoketolase: Cylst_3370.
D-Fructose 1,6-bisphosphate => D-Fructose 6-phosphate. D-Fructose 1,6-bisphosphate + H2O <=> D-Fructose 6-phosphate + Orthophosphate (R00762, EC 3.1.3.11). Catalysed by fructose-1,6-bisphosphatase I: Cylst_4216; fructose-1,6-bisphosphatase II / sedoheptulose-1,7-bisphosphatase: Cylst_4959.
alpha-D-Glucose 6-phosphate <=> beta-D-Fructose 6-phosphate (R02740, EC 5.3.1.9). Catalysed by glucose-6-phosphate isomerase: Cylst_4952.
D-Gluconic acid => 6-Phospho-D-gluconate. ATP + D-Gluconic acid <=> ADP + 6-Phospho-D-gluconate (R01737, EC 2.7.1.12). Catalysed by gluconokinase: Cylst_1639.
D-Ribose <=> D-Ribose 5-phosphate. ATP + D-Ribose <=> ADP + D-Ribose 5-phosphate (R01051, EC 2.7.1.15). Catalysed by ribokinase: Cylst_4795.
beta-D-Glucose <=> D-Glucono-1,5-lactone. beta-D-Glucose + NAD+ <=> D-Glucono-1,5-lactone + NADH + H+ (R01520, EC 1.1.1.47). Catalysed by glucose 1-dehydrogenase: Cylst_4206.
beta-D-Glucose <=> D-Glucono-1,5-lactone. beta-D-Glucose + NADP+ <=> D-Glucono-1,5-lactone + NADPH + H+ (R01521, EC 1.1.1.47). Catalysed by glucose 1-dehydrogenase: Cylst_4206.
2-Deoxy-D-ribose 5-phosphate <=> D-Glyceraldehyde 3-phosphate. 2-Deoxy-D-ribose 5-phosphate <=> D-Glyceraldehyde 3-phosphate + Acetaldehyde (R01066, EC 4.1.2.4). Catalysed by deoxyribose-phosphate aldolase: Cylst_3001.
Deoxyribose <=> 2-Deoxy-D-ribose 5-phosphate. 2-Deoxy-D-ribose 5-phosphate + ADP <=> Deoxyribose + ATP (R02750, EC 2.7.1.15). Catalysed by ribokinase: Cylst_4795.

[Modules complete in this genome]
Pentose phosphate pathway (Pentose phosphate cycle) (M00004)
PRPP biosynthesis, ribose-5P => PRPP (M00005)
Pentose phosphate pathway, oxidative phase, glucose-6P => ribulose-5P (M00006)
Pentose phosphate pathway, non-oxidative phase, fructose-6P => ribose-5P (M00007)
